Vesicle trafficking > ER export trafficking > vesicle tethering > TRAPP-I tethering complex > component TRAPPC5/TRS31
Oryza brachyantha, MapMan bin assignment (PLAZA 5.0)

Identifier: 22.1.3.1.5
Parent bin: Vesicle trafficking > ER export trafficking > vesicle tethering > TRAPP-I tethering complex

Genes assigned to this bin (1):
- LOC102705577 (trafficking protein particle complex subunit 5)
